Organism: Gottfriedia acidiceleris LH14, genome GCF_023115465.1 (Bacilli); 2 of 2 orthologous groups of one pathway present.

- AsnA, Asparagine synthetase A (COG2502; EC 6.3.1.1): MY490_RS02745 (WP_248267893.1, 327 aa)
  L-aspartate + NH4(+) + ATP = L-asparagine + AMP + diphosphate + H(+)
- AsnB, Asparagine synthetase B (glutamine-hydrolyzing) (COG0367; EC 6.3.5.4): MY490_RS16945 (WP_248266724.1, 615 aa)
  L-aspartate + L-glutamine + ATP + H2O = L-asparagine + L-glutamate + AMP + diphosphate + H(+)

Pathway or system: Asparagine biosynthesis.
